Organism: Brassica rapa
Source: MapMan bin assignment (PLAZA 5.0)

Genes assigned to this bin (7):
BraA02t06485Z, BraA03t11569Z, BraA07t28968Z, BraA07t30879Z, BraA07t31026Z, BraA08t34582Z, BraA09t39359Z

MapMan bin: Protein biosynthesis > ribosome biogenesis > large ribosomal subunit (LSU) > LSU proteome > component RPL17
Identifier: 17.1.2.1.17
Parent bin: Protein biosynthesis > ribosome biogenesis > large ribosomal subunit (LSU) > LSU proteome
